O-Antigen nucleotide sugar biosynthesis - Oceanicoccus sagamiensis
KEGG pathway osg00541
Organism: Oceanicoccus sagamiensis (Prokaryotes > Bacteria > other Gammaproteobacteria > Oceanicoccus)
Projected from a reference pathway through KEGG orthologs, so not all of it need apply to this organism.
Class: Metabolism > Glycan biosynthesis and metabolism

dTDP-L-Rha biosynthesis, Glc-1P => dTDP-L-Rha (module M00793, complete in this genome):
1) D-Glucose 1-phosphate => dTDP-glucose. dTTP + D-Glucose 1-phosphate <=> Diphosphate + dTDP-glucose (R02328, EC 2.7.7.24). Catalysed by glucose-1-phosphate thymidylyltransferase: BST96_07020.
2) dTDP-glucose => dTDP-4-oxo-6-deoxy-D-glucose. dTDP-glucose <=> dTDP-4-oxo-6-deoxy-D-glucose + H2O (R06513, EC 4.2.1.46). Catalysed by dTDP-glucose 4,6-dehydratase: BST96_07025.
3) dTDP-4-oxo-6-deoxy-D-glucose <=> dTDP-4-dehydro-beta-L-rhamnose (R06514, EC 5.1.3.13). Catalysed by dTDP-4-dehydrorhamnose 3,5-epimerase: BST96_07015.
4) dTDP-4-dehydro-beta-L-rhamnose => dTDP-L-rhamnose. dTDP-L-rhamnose + NADP+ <=> dTDP-4-dehydro-beta-L-rhamnose + NADPH + H+ (R02777, EC 1.1.1.133). Catalysed by dTDP-4-dehydrorhamnose reductase: BST96_07010, BST96_10420.

GDP-6-deoxy-Tal biosynthesis, GDP-Man => GDP-6-deoxy-Tal (module M01019, complete in this genome):
1) GDP-mannose => GDP-4-dehydro-6-deoxy-D-mannose. GDP-mannose <=> GDP-4-dehydro-6-deoxy-D-mannose + H2O (R00888, EC 4.2.1.47). Catalysed by GDPmannose 4,6-dehydratase: BST96_12990.
2) GDP-4-dehydro-6-deoxy-D-mannose => GDP-6-deoxy-D-talose. GDP-6-deoxy-D-talose + NAD+ <=> GDP-4-dehydro-6-deoxy-D-mannose + NADH + H+ (R03396, EC 1.1.1.135). Catalysed by GDP-6-deoxy-D-talose 4-dehydrogenase: BST96_12985. Alternatively: GDP-6-deoxy-D-talose + NADP+ <=> GDP-4-dehydro-6-deoxy-D-mannose + NADPH + H+ (R03398, EC 1.1.1.135). Catalysed by GDP-6-deoxy-D-talose 4-dehydrogenase: BST96_12985.

UDP-ManNAcA biosynthesis, UDP-GlcNAc => UDP-ManNAcA (module M01014, complete in this genome):
1) UDP-N-acetyl-alpha-D-glucosamine <=> UDP-N-acetyl-D-mannosamine (R00420, EC 5.1.3.14). Catalysed by UDP-N-acetylglucosamine 2-epimerase (non-hydrolysing): BST96_08085.
2) UDP-N-acetyl-D-mannosamine => UDP-N-acetyl-D-mannosaminouronate. UDP-N-acetyl-D-mannosamine + 2 NAD+ + H2O <=> UDP-N-acetyl-D-mannosaminouronate + 2 NADH + 2 H+ (R03317, EC 1.1.1.336). Catalysed by UDP-N-acetyl-D-mannosaminuronic acid dehydrogenase: BST96_08090.

ADP-LDmanHep biosynthesis, sedoheptulose-7P => ADP-LDmanHep (module M00064, partly present):
1) Sedoheptulose 7-phosphate <=> D-glycero-beta-D-manno-Heptose 7-phosphate (R05645, EC 5.3.1.28). Catalysed by D-sedoheptulose 7-phosphate isomerase: BST96_12585.
2) D-glycero-beta-D-manno-Heptose 7-phosphate => D-glycero-beta-D-manno-Heptose 1,7-bisphosphate. ATP + D-glycero-beta-D-manno-Heptose 7-phosphate <=> ADP + D-glycero-beta-D-manno-Heptose 1,7-bisphosphate (R05646, EC 2.7.1.167). Catalysed by D-beta-D-heptose 7-phosphate kinase / D-beta-D-heptose 1-phosphate adenosyltransferase: BST96_06830.
3) D-glycero-beta-D-manno-Heptose 1,7-bisphosphate => D-glycero-beta-D-manno-Heptose 1-phosphate. D-glycero-beta-D-manno-Heptose 1,7-bisphosphate + H2O <=> D-glycero-beta-D-manno-Heptose 1-phosphate + Orthophosphate (R05647, EC 3.1.3.82). Catalysed by D-glycero-D-manno-heptose 1,7-bisphosphate phosphatase: BST96_07815.
4) D-glycero-beta-D-manno-Heptose 1-phosphate => ADP-D-glycero-beta-D-manno-heptose. ATP + D-glycero-beta-D-manno-Heptose 1-phosphate <=> Diphosphate + ADP-D-glycero-beta-D-manno-heptose (R05644, EC 2.7.7.70). Catalysed by D-beta-D-heptose 7-phosphate kinase / D-beta-D-heptose 1-phosphate adenosyltransferase: BST96_06830.
5) ADP-D-glycero-beta-D-manno-heptose => ADP-L-glycero-beta-D-manno-heptose. Reaction R05176. No gene is listed for this step.

CMP-KDO biosynthesis, ribulose-5P => CMP-KDO (module M00063, partly present):
1) D-Ribulose 5-phosphate <=> D-Arabinose 5-phosphate. D-Arabinose 5-phosphate <=> D-Ribulose 5-phosphate (R01530, EC 5.3.1.13). Catalysed by arabinose-5-phosphate isomerase: BST96_12495.
2) D-Arabinose 5-phosphate => 3-Deoxy-D-manno-octulosonate 8-phosphate. 3-Deoxy-D-manno-octulosonate 8-phosphate + Orthophosphate <=> Phosphoenolpyruvate + D-Arabinose 5-phosphate + H2O (R03254, EC 2.5.1.55). Catalysed by 2-dehydro-3-deoxyphosphooctonate aldolase (KDO 8-P synthase): BST96_00665.
3) 3-Deoxy-D-manno-octulosonate 8-phosphate => 3-Deoxy-D-manno-octulosonate. Reaction R03350. No gene is listed for this step.
4) 3-Deoxy-D-manno-octulosonate => CMP-3-deoxy-D-manno-octulosonate. CTP + 3-Deoxy-D-manno-octulosonate <=> Diphosphate + CMP-3-deoxy-D-manno-octulosonate (R03351, EC 2.7.7.38). Catalysed by 3-deoxy-manno-octulosonate cytidylyltransferase (CMP-KDO synthetase): BST96_18050.

GDP-DDmanHep biosynthesis, sedoheptulose-7P => GDP-DDmanHep (module M01028, partly present):
1) Sedoheptulose 7-phosphate <=> D-glycero-alpha-D-manno-Heptose 7-phosphate (R09769, EC 5.3.1.28). Catalysed by D-sedoheptulose 7-phosphate isomerase: BST96_12585.
2) D-glycero-alpha-D-manno-Heptose 7-phosphate => D-glycero-alpha-D-manno-Heptose 1,7-bisphosphate. Reaction R09770. No gene is listed for this step.
3) D-glycero-alpha-D-manno-Heptose 1,7-bisphosphate => D-glycero-alpha-D-manno-Heptose 1-phosphate. D-glycero-alpha-D-manno-Heptose 1,7-bisphosphate + H2O <=> D-glycero-alpha-D-manno-Heptose 1-phosphate + Orthophosphate (R09771, EC 3.1.3.83). Catalysed by D-glycero-D-manno-heptose 1,7-bisphosphate phosphatase: BST96_07815.
4) D-glycero-alpha-D-manno-Heptose 1-phosphate => GDP-D-glycero-alpha-D-manno-heptose. Reaction R09772. No gene is listed for this step.

UDP-GalNAcA biosynthesis, UDP-GlcNAc => UDP-GalNAcA (module M01036, partly present):
1) UDP-N-acetyl-alpha-D-glucosamine => UDP-N-acetyl-2-amino-2-deoxy-D-glucuronate. UDP-N-acetyl-alpha-D-glucosamine + 2 NAD+ + H2O <=> UDP-N-acetyl-2-amino-2-deoxy-D-glucuronate + 2 NADH + 2 H+ (R00421, EC 1.1.1.136). Catalysed by UDP-N-acetyl-D-glucosamine/UDP-N-acetyl-D-galactosamine dehydrogenase: BST96_10470.
2) UDP-N-acetyl-2-amino-2-deoxy-D-glucuronate <=> UDP-N-acetyl-D-galactosaminuronic acid. Reaction R08706. No gene is listed for this step.
3) From the substrate of step 1: UDP-N-acetyl-alpha-D-glucosamine => UDP-N-acetyl-D-galactosamine. Reaction R00418. No gene is listed for this step.
4) UDP-N-acetyl-D-galactosamine => UDP-N-acetyl-D-galactosaminuronic acid. UDP-N-acetyl-D-galactosamine + 2 NAD+ + H2O <=> UDP-N-acetyl-D-galactosaminuronic acid + 2 NADH + 2 H+ (R06894, EC 1.1.1.-). Catalysed by UDP-N-acetyl-D-glucosamine/UDP-N-acetyl-D-galactosamine dehydrogenase: BST96_10470.

Further reactions:
* UDP-N-acetyl-alpha-D-glucosamine => UDP-2-acetamido-4-dehydro-2,6-dideoxyglucose. UDP-N-acetyl-alpha-D-glucosamine <=> UDP-2-acetamido-4-dehydro-2,6-dideoxyglucose + H2O (R10266, EC 4.2.1.135). Catalysed by UDP-N-acetylglucosamine 4,6-dehydratase: BST96_06855.
* UDP-glucose => UDP-glucuronate. UDP-glucose + H2O + 2 NAD+ <=> UDP-glucuronate + 2 NADH + 2 H+ (R00286, EC 1.1.1.22). Catalysed by UDPglucose 6-dehydrogenase: BST96_10445.
* dTDP-4-amino-4,6-dideoxy-D-glucose => dTDP-4-acetamido-4,6-dideoxy-D-glucose. Acetyl-CoA + dTDP-4-amino-4,6-dideoxy-D-glucose <=> CoA + dTDP-4-acetamido-4,6-dideoxy-D-glucose (R10174, EC 2.3.1.209). Catalysed by dTDP-4-amino-4,6-dideoxy-D-glucose acyltransferase: BST96_06985.
* D-Mannose 1-phosphate <=> GDP-mannose. GTP + D-Mannose 1-phosphate <=> Diphosphate + GDP-mannose (R00885, EC 2.7.7.13). Catalysed by mannose-1-phosphate guanylyltransferase / mannose-6-phosphate isomerase: BST96_10450.
* D-Glucose 1-phosphate <=> UDP-glucose. UTP + D-Glucose 1-phosphate <=> Diphosphate + UDP-glucose (R00289, EC 2.7.7.9). Catalysed by UTP--glucose-1-phosphate uridylyltransferase: BST96_10455.
* N-Acetyl-alpha-D-glucosamine 1-phosphate => UDP-N-acetyl-alpha-D-glucosamine. UTP + N-Acetyl-alpha-D-glucosamine 1-phosphate <=> Diphosphate + UDP-N-acetyl-alpha-D-glucosamine (R00416, EC 2.7.7.23). Catalysed by bifunctional UDP-N-acetylglucosamine pyrophosphorylase / glucosamine-1-phosphate N-acetyltransferase: BST96_07530.

Modules complete in this genome:
* dTDP-L-Rha biosynthesis, Glc-1P => dTDP-L-Rha (M00793)
* UDP-ManNAcA biosynthesis, UDP-GlcNAc => UDP-ManNAcA (M01014)
* GDP-6-deoxy-Tal biosynthesis, GDP-Man => GDP-6-deoxy-Tal (M01019)
